Organism: Hordeum vulgare subsp. vulgare. Proteins placed by automatic annotation (unreviewed entries).

Sub-pathway: UMP from uridine
Step 1 of 1: uridine/cytidine kinase (EC 2.7.1.48). Genes: F2DCP4, LOC123399763 (A0A8I6YI46)
  uridine + ATP = UMP + ADP + H(+) [RHEA:16825]
  cytidine + ATP = CMP + ADP + H(+) [RHEA:24674]
Step 1 of 1: uridine/cytidine kinase (EC 2.7.1.48). Genes: F2E9B3, LOC123447907 (M0WQF9)
  cytidine + ATP = CMP + ADP + H(+) [RHEA:24674]
  uridine + ATP = UMP + ADP + H(+) [RHEA:16825]

Not placed at a step:
Other members. Genes: F2CXR2, F2DFV3, LOC123399763 (A0A8I6XH74), LOC123409759 (A0A8I6YNB4), LOC123415151 (A0A8I7B1E0)

Pathway: UMP biosynthesis via salvage pathway (pyrimidine metabolism) in Hordeum vulgare subsp. vulgare.
